Organism: Intrasporangium chromatireducens Q5-1. Proteins placed by automatic annotation (unreviewed entries).

Sub-pathway: D-glyceraldehyde 3-phosphate and glycerone phosphate from D-glucose
Step 2 of 4: glucose-6-phosphate isomerase (EC 5.3.1.9). Genes: pgi (N864_03950, W9GL58)
  alpha-D-glucose 6-phosphate = beta-D-fructose 6-phosphate [RHEA:11816]
Step 3 of 4: 6-phosphofructokinase (EC 2.7.1.11). Genes: pfkA (N864_21530, W9GNM0)
  beta-D-fructose 6-phosphate + ATP = beta-D-fructose 1,6-bisphosphate + ADP + H(+) [RHEA:16109]
Step 4 of 4: fructose-bisphosphate aldolase (EC 4.1.2.13). Genes: N864_04655 (W9GGP5)
  beta-D-fructose 1,6-bisphosphate = D-glyceraldehyde 3-phosphate + dihydroxyacetone phosphate [RHEA:14729]

Sub-pathway: D-glyceraldehyde 3-phosphate from glycerone phosphate
Step 1 of 1: triose-phosphate isomerase (EC 5.3.1.1). Genes: tpiA (N864_03925, W9GL54)
  D-glyceraldehyde 3-phosphate = dihydroxyacetone phosphate [RHEA:18585]

Sub-pathway: pyruvate from D-glyceraldehyde 3-phosphate
Step 2 of 5: phosphoglycerate kinase (EC 2.7.2.3). Genes: pgk (N864_03920, W9GK89)
  (2R)-3-phosphoglycerate + ATP = (2R)-3-phospho-glyceroyl phosphate + ADP [RHEA:14801]
Step 3 of 5: phosphoglycerate mutase (2,3-diphosphoglycerate-dependent) (EC 5.4.2.11); phosphoglycerate mutase (2,3-diphosphoglycerate-independent) (EC 5.4.2.12). Genes: gpmA (N864_09075, W9GJ82)
  (2R)-2-phosphoglycerate = (2R)-3-phosphoglycerate [RHEA:15901]
Step 4 of 5: phosphopyruvate hydratase (EC 4.2.1.11). Genes: eno (N864_24210, W9GKF2)
  (2R)-2-phosphoglycerate = phosphoenolpyruvate + H2O [RHEA:10164]

Pathway: glycolysis (carbohydrate degradation) in Intrasporangium chromatireducens Q5-1.
